N(7)-methylguanine-tRNA biosynthesis in Trypanosoma rangeli SC58

Class: tRNA modification. Proteins placed by automatic annotation (unreviewed entries).

Member: tRNA (guanine(46)-N(7))-methyltransferase (EC 2.1.1.33). Genes: TRSC58_01775 (A0A061JB28)
  guanosine(46) in tRNA + S-adenosyl-L-methionine = N(7)-methylguanosine(46) in tRNA + S-adenosyl-L-homocysteine [RHEA:42708]
